A KEGG organism pathway
Organism: Aeromonas rivipollensis (Prokaryotes > Bacteria > other Gammaproteobacteria > Aeromonas)
Genes are placed on KEGG's reference pathway by orthology. The organism may not use every step.

Interactions and regulation (reference wiring, genes placed by orthology)
C7N77_13020 [MMAB]/C7N77_05000 [MMAB] activates Cob(II)alamin by binding.

Genes
C7N77_13020: ATP:cob(I)alamin adenosyltransferase [K00798; EC 2.5.1.17]
C7N77_05000: ATP--cob(I)alamin adenosyltransferase [K00798; EC 2.5.1.17]
C7N77_02445: methionine synthase [K00548; EC 2.1.1.13]

The pathway described above: Cobalamin transport and metabolism - Aeromonas rivipollensis
KEGG pathway arv04980
Class: Organismal Systems > Digestive system
